TRNA-queuosine biosynthesis in Marispirochaeta aestuarii

Class: tRNA modification. Proteins placed by automatic annotation (unreviewed entries).

Member: tRNA-guanosine(34) preQ1 transglycosylase (EC 2.4.2.29). Genes: tgt (B4O97_03225, A0A1Y1S2Q7)
  7-aminomethyl-7-carbaguanine + guanosine(34) in tRNA = 7-aminomethyl-7-carbaguanosine(34) in tRNA + guanine [RHEA:24104]
Member: S-adenosylmethionine:tRNA ribosyltransferase-isomerase (EC 2.4.99.17). Genes: queA (B4O97_03315, A0A1Y1S152)
  7-aminomethyl-7-carbaguanosine(34) in tRNA + S-adenosyl-L-methionine = epoxyqueuosine(34) in tRNA + adenine + L-methionine + 2 H(+) [RHEA:32155]
